# Tyrosine metabolism - Streptantibioticus cattleyicolor NRRL 8057 = DSM 46488
KEGG pathway scy00350
Organism: Streptantibioticus cattleyicolor NRRL 8057 = DSM 46488 (Prokaryotes > Bacteria > Actinomycetota > Streptantibioticus)
Projected from a reference pathway through KEGG orthologs, so not all of it need apply to this organism.
Class: Metabolism > Amino acid metabolism

[Tyrosine degradation, tyrosine => homogentisate (module M00044, partly present)]
1) L-Tyrosine <=> 3-(4-Hydroxyphenyl)pyruvate. L-Tyrosine + 2-Oxoglutarate <=> 3-(4-Hydroxyphenyl)pyruvate + L-Glutamate (R00734, EC 2.6.1.1, 2.6.1.9). Catalysed by aspartate aminotransferase: SCATT_35470; histidinol-phosphate aminotransferase: SCATT_02000, SCATT_10500, SCATT_11720, SCATT_31830.
2) 3-(4-Hydroxyphenyl)pyruvate => Homogentisate. 3-(4-Hydroxyphenyl)pyruvate + Oxygen <=> Homogentisate + CO2 (R02521, EC 1.13.11.27). Catalysed by 4-hydroxyphenylpyruvate dioxygenase: SCATT_19480.
3) Homogentisate => 4-Maleylacetoacetate. Homogentisate + Oxygen <=> 4-Maleylacetoacetate (R02519, EC 1.13.11.5). Catalysed by homogentisate 1,2-dioxygenase: SCATT_09160.
4) 4-Maleylacetoacetate => 4-Fumarylacetoacetate. Reaction R03181. No gene is listed for this step.
5) 4-Fumarylacetoacetate => Acetoacetate + Fumarate. Acetoacetate + Fumarate <=> 4-Fumarylacetoacetate + H2O (R01364, EC 3.7.1.2). Catalysed by fumarylacetoacetase: SCATT_03310.

[Further reactions]
* 5-Carboxymethyl-2-hydroxymuconate <=> 5-Carboxy-2-oxohept-3-enedioate (R04379, EC 5.3.3.10). Catalysed by 5-carboxymethyl-2-hydroxymuconate isomerase: SCATT_p11970, SCATT_p12260.
* 3,4-Dihydroxyphenylacetaldehyde => 3,4-Dihydroxyphenylacetate. 3,4-Dihydroxyphenylacetaldehyde + NAD+ + H2O <=> 3,4-Dihydroxyphenylacetate + NADH + H+ (R03300, EC 1.2.1.39). Catalysed by phenylacetaldehyde dehydrogenase: SCATT_23560.
* Tyramine => 4-Hydroxyphenylacetaldehyde. Tyramine + H2O + Oxygen <=> 4-Hydroxyphenylacetaldehyde + Ammonia + Hydrogen peroxide (R02382, EC 1.4.3.21, 1.4.3.4). Catalysed by monoamine oxidase: SCATT_p06130, SCATT_p08470; primary-amine oxidase: SCATT_50430.
* 4-Hydroxyphenylacetaldehyde <=> 4-Hydroxyphenylacetate. 4-Hydroxyphenylacetaldehyde + NAD+ + H2O <=> 4-Hydroxyphenylacetate + NADH + H+ (R02695, EC 1.2.1.39). Catalysed by phenylacetaldehyde dehydrogenase: SCATT_23560.
* Maleylpyruvate <=> 3-Fumarylpyruvate (R03868, EC 5.2.1.4). Catalysed by maleylpyruvate isomerase: SCATT_11080.
* 4-Hydroxyphenylacetaldehyde => 4-Hydroxyphenylethanol. 4-Hydroxyphenylethanol + NAD+ <=> 4-Hydroxyphenylacetaldehyde + NADH + H+ (R04304, EC 1.1.1.90). Catalysed by aryl-alcohol dehydrogenase: SCATT_p02560, SCATT_p16700.
* Succinate semialdehyde => Succinate. Succinate semialdehyde + NAD+ + H2O <=> Succinate + NADH + H+ (R00713, EC 1.2.1.16). Catalysed by succinate-semialdehyde dehydrogenase / glutarate-semialdehyde dehydrogenase: SCATT_36630, SCATT_54180, SCATT_p13170.
* Succinate semialdehyde => Succinate. Succinate semialdehyde + NADP+ + H2O <=> Succinate + NADPH + H+ (R00714, EC 1.2.1.16, 1.2.1.79). Catalysed by succinate-semialdehyde dehydrogenase / glutarate-semialdehyde dehydrogenase: SCATT_36630, SCATT_54180, SCATT_p13170.
* Dopamine => 3,4-Dihydroxyphenylacetaldehyde. Dopamine + H2O + Oxygen <=> 3,4-Dihydroxyphenylacetaldehyde + Ammonia + Hydrogen peroxide (R04300, EC 1.4.3.21, 1.4.3.4). Catalysed by monoamine oxidase: SCATT_p06130, SCATT_p08470; primary-amine oxidase: SCATT_50430.
* 3-Methoxytyramine => 3-Methoxy-4-hydroxyphenylacetaldehyde. 3-Methoxytyramine + H2O + Oxygen <=> 3-Methoxy-4-hydroxyphenylacetaldehyde + Hydrogen peroxide + Ammonia (R04890, EC 1.4.3.4). Catalysed by monoamine oxidase: SCATT_p06130, SCATT_p08470.
* L-Noradrenaline => 3,4-Dihydroxymandelaldehyde. L-Noradrenaline + H2O + Oxygen <=> 3,4-Dihydroxymandelaldehyde + Ammonia + Hydrogen peroxide (R02532, EC 1.4.3.4). Catalysed by monoamine oxidase: SCATT_p06130, SCATT_p08470.
* L-Normetanephrine => 3-Methoxy-4-hydroxyphenylglycolaldehyde. L-Normetanephrine + H2O + Oxygen <=> 3-Methoxy-4-hydroxyphenylglycolaldehyde + Ammonia + Hydrogen peroxide (R04893, EC 1.4.3.4). Catalysed by monoamine oxidase: SCATT_p06130, SCATT_p08470.
* L-Adrenaline => 3,4-Dihydroxymandelaldehyde. L-Adrenaline + H2O + Oxygen <=> 3,4-Dihydroxymandelaldehyde + Methylamine + Hydrogen peroxide (R02919, EC 1.4.3.4). Catalysed by monoamine oxidase: SCATT_p06130, SCATT_p08470.
* L-Metanephrine => 3-Methoxy-4-hydroxyphenylglycolaldehyde. L-Metanephrine + H2O + Oxygen <=> 3-Methoxy-4-hydroxyphenylglycolaldehyde + Hydrogen peroxide + Methylamine (R04894, EC 1.4.3.4). Catalysed by monoamine oxidase: SCATT_p06130, SCATT_p08470.
* 3,4-Dihydroxyphenylethyleneglycol <=> 3,4-Dihydroxymandelaldehyde. 3,4-Dihydroxyphenylethyleneglycol + NAD+ <=> 3,4-Dihydroxymandelaldehyde + NADH + H+ (R04880, EC 1.1.1.1). Catalysed by S-(hydroxymethyl)glutathione dehydrogenase / alcohol dehydrogenase: SCATT_09170, SCATT_13950; alcohol dehydrogenase, propanol-preferring: SCATT_55310.

[Compounds on the reference map, across all species]
Pyruvate; Succinate; L-Tyrosine; Fumarate; Phenol; Acetoacetate; Succinate semialdehyde; 3,4-Dihydroxy-L-phenylalanine; Tyramine; Hydroquinone; Homogentisate; L-Noradrenaline; 2,5-Dihydroxybenzoate; 4-Hydroxyphenylacetate; L-Adrenaline; 4-Coumarate; Dopaquinone; 4-Maleylacetoacetate; 3,5-Diiodo-L-tyrosine; 4-Fumarylacetoacetate; 3,4-Dihydroxyphenylacetate; 3-(4-Hydroxyphenyl)pyruvate; Maleic acid; L-Dopachrome; Thyroxine; Rosmarinate; Maleylpyruvate; N-Methyltyramine; Triiodothyronine; 3-Fumarylpyruvate; 3-Iodo-L-tyrosine; 2-Oxohept-3-enedioate; 4-Chlorophenylacetate; Dopamine; 4-Hydroxyphenylacetaldehyde; (R)-3-(4-Hydroxyphenyl)lactate; 3,4-Dihydroxyphenylacetaldehyde; 3-(3,4-Dihydroxyphenyl)pyruvate; 5-Carboxy-2-oxohept-3-enedioate; 5,6-Dihydroxyindole-2-carboxylate; 5-Carboxymethyl-2-hydroxymuconate; 3-Amino-3-(4-hydroxyphenyl)propanoate; 2-Hydroxy-5-carboxymethylmuconate semialdehyde; 4-(L-Alanin-3-yl)-2-hydroxy-cis,cis-muconate 6-semialdehyde; 5-(L-Alanin-3-yl)-2-hydroxy-cis,cis-muconate 6-semialdehyde; 4-Hydroxyphenylacetyl-CoA; 2-Hydroxy-3-(4-hydroxyphenyl)propenoate; 3,4-Dihydroxyphenylethyleneglycol; 3,4-Dihydroxymandelaldehyde; 5,6-Dihydroxyindole; Indole-5,6-quinone; 3,4-Dihydroxymandelate; 3-Methoxy-4-hydroxyphenylacetaldehyde; Homovanillate; 3-Methoxy-4-hydroxyphenylglycolaldehyde; 3-Methoxy-4-hydroxymandelate; Gentisate aldehyde; 3-Methoxytyramine; L-Metanephrine; L-Normetanephrine; 3-Hydroxyphenylacetate; 3-Methoxy-4-hydroxyphenylethyleneglycol; 4-Hydroxyphenylacetylglutamic acid; p-Hydroxyphenylacetylglycine; 2-Hydroxyhepta-2,4-dienedioate; 2-Carboxy-2,3-dihydro-5,6-dihydroxyindole; 4-Hydroxyphenylethanol; Salidroside; Stizolobate; Stizolobinate; Hordenine; 2,4-Dihydroxyhept-2-enedioate; 3,4-Dihydroxyphenylpropanoate; Cysteinyldopa; Phaeomelanin; Eumelanin; 5,6-Indolequinone-2-carboxylic acid; (R)-3-(3,4-Dihydroxyphenyl)lactate

[Related pathways]
* Citrate cycle (TCA cycle); Phenylalanine metabolism; Phenylalanine, tyrosine and tryptophan biosynthesis; Pyruvate metabolism; Butanoate metabolism
